Pathway: Phenylalanine, tyrosine and tryptophan biosynthesis - Bombus terrestris (buff-tailed bumblebee)
KEGG pathway bter00400
Organism: Bombus terrestris (buff-tailed bumblebee) (Eukaryotes > Animals > Insects > Hymenoptera)
Derived from the reference map by orthology, which does not show that the pathway is active here.
Class: Metabolism > Amino acid metabolism

Reactions
* Phenylpyruvate <=> L-Phenylalanine. L-Phenylalanine + 2-Oxoglutarate <=> Phenylpyruvate + L-Glutamate (R00694, EC 2.6.1.1, 2.6.1.5). Catalysed by tyrosine aminotransferase: Tat (100647939); aspartate aminotransferase, cytoplasmic: Got1 (100649476); aspartate aminotransferase, mitochondrial: Got2 (100648774).
* 3-(4-Hydroxyphenyl)pyruvate <=> L-Tyrosine. L-Tyrosine + 2-Oxoglutarate <=> 3-(4-Hydroxyphenyl)pyruvate + L-Glutamate (R00734, EC 2.6.1.1, 2.6.1.5). Catalysed by tyrosine aminotransferase: Tat; aspartate aminotransferase, cytoplasmic: Got1; aspartate aminotransferase, mitochondrial: Got2.
* L-Phenylalanine => L-Tyrosine. Tetrahydrobiopterin + L-Phenylalanine + Oxygen <=> Dihydrobiopterin + L-Tyrosine + H2O (R01795, EC 1.14.16.1). Catalysed by phenylalanine-4-hydroxylase: Hn (100650566).
